Oxidative phosphorylation in Terribacillus aidingensis

Class: Energy metabolism. Proteins placed by automatic annotation (unreviewed entries).

Member. Genes: SAMN05421503_1009 (A0A285N864)
  2 a quinol + O2 = 2 a quinone + 2 H2O [RHEA:55376]
